# Solute transport > carrier-mediated transport > CPA superfamily > CPA-2 family > proton:monovalent cation antiporter (CHX)

Organism: Chara braunii
Source: MapMan bin assignment (PLAZA 5.0)

Genes assigned to this bin (6):
CBR_g12533, CBR_g19850, CBR_g31835, CBR_g36243, CBR_g39586, CBR_g54038

Identifier: 24.2.8.2.1
Parent bin: Solute transport > carrier-mediated transport > CPA superfamily > CPA-2 family
